Organism: Davidia involucrata
Source: MapMan bin assignment (PLAZA 5.0)

Amino acid transporter (7):
Dinv04764, Dinv13439, Dinv15794, Dinv23888, Dinv23893, Dinv41916, Dinv42221

Cationic amino acid transporter (17):
Dinv01066, Dinv05556, Dinv07000, Dinv08406, Dinv13317, Dinv15909, Dinv15911, Dinv25047, Dinv25136, Dinv26302, Dinv26324, Dinv28877, Dinv31465, Dinv32182, Dinv32185, Dinv32188, Dinv43632

Gamma-aminobutyric acid transporter (3):
Dinv16149 Dinv12776 Dinv14670

MapMan bin: Solute transport > carrier-mediated transport > APC superfamily > APC family
Identifier: 24.2.3.5
Parent bin: Solute transport > carrier-mediated transport > APC superfamily
Child terms with annotated genes: Solute transport > carrier-mediated transport > APC superfamily > APC family > amino acid transporter (LAT) (7); Solute transport > carrier-mediated transport > APC superfamily > APC family > cationic amino acid transporter (CAT) (17); Solute transport > carrier-mediated transport > APC superfamily > APC family > gamma-aminobutyric acid transporter (GABP) (3)
